Folate biosynthesis in Melaminivora suipulveris SC2-9

Genome GCF_003008575.1 (Betaproteobacteria); 7 of 9 orthologous groups present.

- FolE, GTP cyclohydrolase I (COG0302; EC 3.5.4.16): C6568_RS13080 (WP_106684508.1, 241 aa)
  GTP + H2O = 7,8-dihydroneopterin 3'-triphosphate + formate + H(+)
- NIF3, GTP cyclohydrolase II (COG0327; EC 3.5.4.16): C6568_RS04180 (WP_106683032.1, 251 aa)
  GTP + H2O = 7,8-dihydroneopterin 3'-triphosphate + formate + H(+)
- FolB, Dihydroneopterin aldolase (COG1539; EC 4.1.2.25): C6568_RS06175 (WP_106683364.1, 122 aa)
  7,8-dihydroneopterin = 6-hydroxymethyl-7,8-dihydropterin + glycolaldehyde
- FolK, 7,8-dihydro-6-hydroxymethylpterin-pyrophosphokinase (COG0801; EC 2.7.6.3): C6568_RS14405 (WP_234026668.1, 170 aa)
  6-hydroxymethyl-7,8-dihydropterin + ATP = (7,8-dihydropterin-6-yl)methyl diphosphate + AMP + H(+)
- FolP, Dihydropteroate synthase (COG0294; EC 2.5.1.15): C6568_RS00735 (WP_106682426.1, 277 aa), C6568_RS16805 (WP_000259032.1, 279 aa)
  (7,8-dihydropterin-6-yl)methyl diphosphate + 4-aminobenzoate = 7,8-dihydropteroate + diphosphate
- FolC, Folylpolyglutamate synthase/Dihydrofolate synthase (COG0285; EC 6.3.2.12;EC 6.3.2.17): C6568_RS15500 (WP_106684940.1, 442 aa)
  7,8-dihydropteroate + L-glutamate + ATP = 7,8-dihydrofolate + ADP + phosphate + H(+); (6S)-5,6,7,8-tetrahydrofolyl-(gamma-L-Glu)(n) + L-glutamate + ATP = (6S)-5,6,7,8-tetrahydrofolyl-(gamma-L-Glu)(n+1) + ADP + phosphate + H(+)
- FolA, Dihydrofolate reductase (COG0262; EC 1.5.1.3): C6568_RS00560 (WP_106682396.1, 186 aa), C6568_RS02480 (WP_106682726.1, 165 aa), C6568_RS16825 (WP_063844458.1, 157 aa)
  (6S)-5,6,7,8-tetrahydrofolate + NADP(+) = 7,8-dihydrofolate + NADPH + H(+)
Not found in this genome: FolE2 (COG1469), PhoA (COG1785)
